Guanine degradation in Botrytis hyacinthi

Class: Purine metabolism. Proteins placed by automatic annotation (unreviewed entries).

Sub-pathway: xanthine from guanine
Step 1 of 1: guanine deaminase (EC 3.5.4.3). Genes: BHYA_0085g00160 (A0A4Z1GQZ8)
  guanine + H2O + H(+) = xanthine + NH4(+) [RHEA:14665]
